L-leucine biosynthesis in Saccharococcus thermophilus

Class: Amino-acid biosynthesis. Proteins placed by automatic annotation (unreviewed entries).

Sub-pathway: L-leucine from 3-methyl-2-oxobutanoate
Step 1 of 4: 2-isopropylmalate synthase (EC 2.3.3.13). Genes: leuA (BDD39_002150, A0A846MJ35)
  3-methyl-2-oxobutanoate + acetyl-CoA + H2O = (2S)-2-isopropylmalate + CoA + H(+) [RHEA:21524]
Step 2 of 4: 3-isopropylmalate dehydratase (EC 4.2.1.33). Genes: leuC (BDD39_002148, A0A846MJ31), leuD (BDD39_002147, A0A846MJ36)
  (2R,3S)-3-isopropylmalate = (2S)-2-isopropylmalate [RHEA:32287]
Step 3 of 4: 3-isopropylmalate dehydrogenase (EC 1.1.1.85). Genes: leuB (BDD39_002149, A0A846MJ30)
  (2R,3S)-3-isopropylmalate + NAD(+) = 4-methyl-2-oxopentanoate + CO2 + NADH [RHEA:32271]
Step 4 of 4: branched-chain-amino-acid transaminase (EC 2.6.1.42). Genes: ilvE (BDD39_002155, A0A846MJ44)
  L-valine + 2-oxoglutarate = 3-methyl-2-oxobutanoate + L-glutamate [RHEA:24813]
  L-isoleucine + 2-oxoglutarate = (S)-3-methyl-2-oxopentanoate + L-glutamate [RHEA:24801]
  L-leucine + 2-oxoglutarate = 4-methyl-2-oxopentanoate + L-glutamate [RHEA:18321]
